Organism: Platysternon megacephalum. Proteins placed by automatic annotation (unreviewed entries).

Sub-pathway: AMP from 3',5'-cyclic AMP
Step 1 of 1: 3',5'-cyclic-AMP phosphodiesterase (EC 3.1.4.53). Genes: DR999_PMT19745 (A0A4D9DLJ8), DR999_PMT10831 (A0A4D9E8I1), DR999_PMT06735 (A0A4D9ESQ7), DR999_PMT00619 (A0A4D9EWE2), DR999_PMT00640 (A0A4D9EYN6), DR999_PMT00620 (A0A4D9F8P2)
  3',5'-cyclic AMP + H2O = AMP + H(+) [RHEA:25277]

Not placed at a step:
Other members. Genes: DR999_PMT03512 (A0A4D9ERA2)

Pathway: 3',5'-cyclic AMP degradation (purine metabolism) in Platysternon megacephalum.
